Chondroitin sulfate biosynthesis in Porphyridium purpureum

Class: Glycan metabolism. Proteins placed by automatic annotation (unreviewed entries).

Member: protein xylosyltransferase (EC 2.4.2.26). Genes: FVE85_1941 (A0A5J4YWT0), FVE85_5704 (A0A5J4Z2F1)
  L-seryl-[protein] + UDP-alpha-D-xylose = 3-O-(beta-D-xylosyl)-L-seryl-[protein] + UDP + H(+) [RHEA:50192]
